A KEGG organism pathway
Organism: Haliaeetus albicilla (white-tailed eagle) (Eukaryotes > Animals > Birds > Accipitriformes)
Derived from the reference map by orthology, which does not show that the pathway is active here.

Interactions and regulation (reference wiring, genes placed by orthology):
* NCBP1 binds NCBP2 and UPF1.
* NUDT21 binds CPSF6.
* The complex of FIP1L1/104319991 [FIP1L1] + CPSF3 + CPSF2 + CPSF4L/CPSF4 binds the complex of WDR33 + WDR82 + PPP1CB/PPP1CC + SSU72.
* SYMPK binds the complex of CSTF1 + CSTF3.
* MSI1/DAZAP1 binds PABPC1/PABPC4.
* ETF1 binds the complex of UPF1 + UPF2 + UPF3B/UPF3A.
* The complex of UPF1 + UPF2 + UPF3B/UPF3A binds GSPT1.
* GSPT1 binds PABPC1/PABPC4.
* SMG1 binds PPP2CB group (PPP2CB, PPP2CA, PPP2R2D, PPP2R2A, PPP2R2B, PPP2R3A, PPP2R3C, PPP2R5D, PPP2R5C, PPP2R5E, PPP2R5A, 104311265 [PPP2R2]) and SMG7.
* SMG1 activates UPF1 by phosphorylation and binding.
* SMG7 binds SMG5 and UPF1.
* SMG5 binds UPF1.
* PPP2CB group binds SMG5.
* HBS1L/104318424 [HBS1] binds PELO.

Genes:
* NCBP1 (104323725): nuclear cap-binding protein subunit 1 [K12882]
* NCBP2 (104313426): nuclear cap-binding protein subunit 2 [K12883]
* UPF3B (104318258): regulator of nonsense transcripts 3B [K14328]
* UPF3A (104313292): regulator of nonsense transcripts 3A [K14328]
* MAGOH (104321524): protein mago nashi homolog [K12877]
* CASC3 (104316604): protein CASC3 [K14323]
* EIF4A3 (104311279): eukaryotic initiation factor 4A-III [K13025; EC 5.6.2.7]
* SAP18 (104320411): histone deacetylase complex subunit SAP18 [K14324]
* PNN (104320286): pinin [K13114]
* RNPS1 (104324032): RNA-binding protein with serine-rich domain 1 [K14325]
* ALYREF (104312190): THO complex subunit 4 [K12881]
* 104323820: ATP-dependent RNA helicase DDX19B isoform X1 [K18655; EC 5.6.2.7]
* GLE1 (104310753): nucleoporin GLE1 [K18723]
* NXT2 (104312218): NTF2-related export protein 2 isoform X1 [K14285]
* SRRM1 (104312959): serine/arginine repetitive matrix protein 1 [K13171]
* RNGTT (104313894): mRNA-capping enzyme-like [K13917; EC 2.7.7.50, 3.6.1.74]
* RNMT (104311381): mRNA cap guanine-N7 methyltransferase isoform X1 [K00565; EC 2.1.1.56]
* TARDBP (104323517): TAR DNA-binding protein 43 [K23600]
* PABPN1L (104318463): embryonic polyadenylate-binding protein 2 [K14396]
* NUDT21 (104317509): cleavage and polyadenylation specificity factor subunit 5 [K14397]
* CPSF6 (104311809): cleavage and polyadenylation specificity factor subunit 6 [K14398]
* PAPOLA (104311312): poly(A) polymerase alpha isoform X1 [K14376; EC 2.7.7.19]
* 104316857: LOW QUALITY PROTEIN: poly(A) polymerase gamma-like [K14376; EC 2.7.7.19]
* PAPOLG (104310597): poly(A) polymerase gamma [K14376; EC 2.7.7.19]
* PCF11 (104319965): pre-mRNA cleavage complex 2 protein Pcf11 [K14400]
* CPSF2 (104325257): cleavage and polyadenylation specificity factor subunit 2 [K14402]
* CPSF3 (104313999): cleavage and polyadenylation specificity factor subunit 3 [K14403; EC 3.1.27.-]
* CPSF4L (104325431): cleavage and polyadenylation specificity factor subunit 4-like [K14404]
* CPSF4 (104317681): cleavage and polyadenylation specificity factor subunit 4 [K14404]
* 104319991: pre-mRNA 3'-end-processing factor FIP1-like [K14405]
* FIP1L1 (104322345): pre-mRNA 3'-end-processing factor FIP1 [K14405]
* WDR33 (104311182): pre-mRNA 3' end processing protein WDR33 [K15542]
* WDR82 (104311127): WD repeat-containing protein 82 [K14962]
* PPP1CB (104317959): serine/threonine-protein phosphatase PP1-beta catalytic subunit [K06269; EC 3.1.3.16]
* PPP1CC (104311435): serine/threonine-protein phosphatase PP1-gamma catalytic subunit [K06269; EC 3.1.3.16]
* SSU72 (104315653): RNA polymerase II subunit A C-terminal domain phosphatase SSU72 [K15544; EC 3.1.3.16]
* CSTF1 (104311868): cleavage stimulation factor subunit 1 [K14406]
* CSTF3 (104322660): cleavage stimulation factor subunit 3 [K14408]
* SYMPK (104315514): LOW QUALITY PROTEIN: symplekin [K06100]
* MSI1 (104320187): RNA-binding protein Musashi homolog 1 [K14411]
* DAZAP1 (104310880): DAZ-associated protein 1 [K14411]
* PABPC1 (104310786): polyadenylate-binding protein 1 isoform X1 [K13126]
* PABPC4 (104315926): LOW QUALITY PROTEIN: polyadenylate-binding protein 4-like [K13126]
* ETF1 (104323592): eukaryotic peptide chain release factor subunit 1 isoform X1 [K03265]
* GSPT1 (104310868): eukaryotic peptide chain release factor GTP-binding subunit ERF3A [K03267]
* UPF1 (104324486): regulator of nonsense transcripts 1 isoform X1 [K14326; EC 5.6.2.5, 5.6.2.3]
* UPF2 (104316262): regulator of nonsense transcripts 2 isoform X1 [K14327]
* SMG1 (104310510): serine/threonine-protein kinase SMG1 [K08873; EC 2.7.11.1]
* SMG7 (104325891): LOW QUALITY PROTEIN: protein SMG7 [K14409]
* SMG5 (104318930): protein SMG5 [K11125]
* PPP2CB (104311870): serine/threonine-protein phosphatase 2A catalytic subunit beta isoform-like [K04382; EC 3.1.3.16]
* PPP2CA (104317755): serine/threonine-protein phosphatase 2A catalytic subunit alpha isoform [K04382; EC 3.1.3.16]
* 104311265: serine/threonine-protein phosphatase 2A 55 kDa regulatory subunit B gamma isoform [K04354]
* PPP2R2D (104320603): serine/threonine-protein phosphatase 2A 55 kDa regulatory subunit B delta isoform isoform X1 [K04354]
* PPP2R2A (104316769): serine/threonine-protein phosphatase 2A 55 kDa regulatory subunit B alpha isoform [K04354]
* PPP2R2B (104313137): serine/threonine-protein phosphatase 2A 55 kDa regulatory subunit B beta isoform [K04354]
* PPP2R3A (104319862): serine/threonine-protein phosphatase 2A regulatory subunit B'' subunit alpha [K11583]
* PPP2R3C (104324993): serine/threonine-protein phosphatase 2A regulatory subunit B'' subunit gamma isoform X1 [K11583]
* PPP2R5D (104319463): serine/threonine-protein phosphatase 2A 56 kDa regulatory subunit delta isoform [K11584]
* PPP2R5C (104319701): serine/threonine-protein phosphatase 2A 56 kDa regulatory subunit gamma isoform [K11584]
* PPP2R5E (104310747): serine/threonine-protein phosphatase 2A 56 kDa regulatory subunit epsilon isoform isoform X1 [K11584]
* PPP2R5A (104323915): serine/threonine-protein phosphatase 2A 56 kDa regulatory subunit alpha isoform [K11584]
* 104318424: uncharacterized protein LOC104318424 [K14416]
* HBS1L (104318743): HBS1-like protein [K14416]
* PELO (104323348): protein pelota homolog [K06965]

The pathway described above: mRNA surveillance pathway - Haliaeetus albicilla (white-tailed eagle)
KEGG pathway hald03015
Class: Genetic Information Processing > Translation
